Organism: Pterulicium gracile. Proteins placed by automatic annotation (unreviewed entries).

Sub-pathway: acetoacetate from (S)-3-hydroxy-3-methylglutaryl-CoA
Step 1 of 1: hydroxymethylglutaryl-CoA lyase (EC 4.1.3.4). Genes: BDV98DRAFT_567052 (A0A5C3QIC4)
  (3S)-3-hydroxy-3-methylglutaryl-CoA = acetoacetate + acetyl-CoA [RHEA:24404]

Pathway: (S)-3-hydroxy-3-methylglutaryl-CoA degradation (metabolic intermediate metabolism) in Pterulicium gracile.
